MapMan bin: Coenzyme metabolism > chlorophyll metabolism > chlorophyll biosynthesis > Mg-protoporphyrin IX monomethylester cyclase complex > catalytic component CRD1
Species: Fragaria vesca
Database: MapMan bin assignment (PLAZA 5.0)
Identifier: 7.13.1.3.1
Parent bin: Coenzyme metabolism > chlorophyll metabolism > chlorophyll biosynthesis > Mg-protoporphyrin IX monomethylester cyclase complex

Genes assigned to this bin (1):
- FvH4_1g28960
